A KEGG organism pathway
Organism: Candidatus Annandia adelgestsuga (Prokaryotes > Bacteria > Enterobacteria > Annandia)
The steps and any description are KEGG's general ones. This genome's genes are matched to them by orthology.
Only part of this genome's gene assignments is listed here.

## Reaction sequence 1
Step 1: Carbamoyl phosphate + L-Ornithine => L-Citrulline. Carbamoyl phosphate + L-Ornithine <=> Orthophosphate + L-Citrulline (R01398, EC 2.1.3.3). Catalysed by ornithine carbamoyltransferase: argF (C3B56_00209).
Step 2: L-Citrulline + L-Aspartate => N-(L-Arginino)succinate. ATP + L-Citrulline + L-Aspartate <=> AMP + Diphosphate + N-(L-Arginino)succinate (R01954, EC 6.3.4.5). Catalysed by argininosuccinate synthase: argG (C3B56_00337).
Step 3: N-(L-Arginino)succinate => L-Arginine + Fumarate. N-(L-Arginino)succinate <=> Fumarate + L-Arginine (R01086, EC 4.3.2.1). Catalysed by argininosuccinate lyase: argH (C3B56_00336).

## Further reactions
* L-Glutamine => Carbamoyl phosphate. 2 ATP + L-Glutamine + HCO3- + H2O <=> 2 ADP + Orthophosphate + L-Glutamate + Carbamoyl phosphate (R00575, EC 6.3.5.5). Catalysed by carbamoyl-phosphate synthase large subunit: carB (C3B56_00139); carbamoyl-phosphate synthase small subunit: carA (C3B56_00140).
* L-Glutamine => Ammonia. L-Glutamine + H2O <=> L-Glutamate + Ammonia (R00256, EC 6.3.5.5). Catalysed by carbamoyl-phosphate synthase large subunit: carB; carbamoyl-phosphate synthase small subunit: carA.

Name of this pathway: Arginine biosynthesis - Candidatus Annandia adelgestsuga
KEGG pathway aade00220
Class: Metabolism > Amino acid metabolism

## Modules complete in this genome
* Arginine biosynthesis, ornithine => arginine (M00844)
